Methane metabolism - Variovorax sp. PMC12
KEGG pathway vam00680
Organism: Variovorax sp. PMC12 (Prokaryotes > Bacteria > Betaproteobacteria > Variovorax)
Derived from the reference map by orthology, which does not show that the pathway is active here.
Class: Metabolism > Energy metabolism

Serine biosynthesis, glycerate-3P => serine (module M00020, complete in this genome)
(1) 3-Phospho-D-glycerate => 3-Phosphonooxypyruvate. 3-Phospho-D-glycerate + NAD+ <=> 3-Phosphonooxypyruvate + NADH + H+ (R01513, EC 1.1.1.95). Catalysed by D-3-phosphoglycerate dehydrogenase / 2-oxoglutarate reductase: C4F17_06445, C4F17_08310, C4F17_24940, C4F17_31775.
(2) 3-Phosphonooxypyruvate => O-Phospho-L-serine. O-Phospho-L-serine + 2-Oxoglutarate <=> 3-Phosphonooxypyruvate + L-Glutamate (R04173, EC 2.6.1.52). Catalysed by phosphoserine aminotransferase: C4F17_10355.
(3) O-Phospho-L-serine => L-Serine. O-Phospho-L-serine + H2O <=> L-Serine + Orthophosphate (R00582, EC 3.1.3.3). Catalysed by phosphoserine phosphatase: serB (C4F17_06730).

Formaldehyde assimilation, serine pathway (module M00346, partly present)
(1) Glycine => L-Serine. 5,10-Methylenetetrahydrofolate + Glycine + H2O <=> Tetrahydrofolate + L-Serine (R00945, EC 2.1.2.1). Catalysed by glycine hydroxymethyltransferase: glyA (C4F17_07645), C4F17_14535.
(2) L-Serine => Hydroxypyruvate. L-Serine + Glyoxylate <=> Hydroxypyruvate + Glycine (R00588, EC 2.6.1.45). Catalysed by alanine-glyoxylate transaminase / serine-glyoxylate transaminase / serine-pyruvate transaminase: C4F17_04690.
(3) Hydroxypyruvate => D-Glycerate. Reaction R01388. No gene is listed for this step.
(4) D-Glycerate => 2-Phospho-D-glycerate. D-Glycerate + ATP <=> 2-Phospho-D-glycerate + ADP (R08572, EC 2.7.1.165). Catalysed by glycerate 2-kinase: C4F17_30200.
(5) 2-Phospho-D-glycerate <=> Phosphoenolpyruvate. 2-Phospho-D-glycerate <=> Phosphoenolpyruvate + H2O (R00658, EC 4.2.1.11). Catalysed by enolase 1/2/3: C4F17_00820.
(6) Phosphoenolpyruvate => Oxaloacetate. Orthophosphate + Oxaloacetate <=> H2O + Phosphoenolpyruvate + CO2 (R00345, EC 4.1.1.31). Catalysed by phosphoenolpyruvate carboxylase: C4F17_11550.
(7) Oxaloacetate => (S)-Malate. (S)-Malate + NAD+ <=> Oxaloacetate + NADH + H+ (R00342, EC 1.1.1.37). Catalysed by malate dehydrogenase: C4F17_11260.
(8) (S)-Malate => L-Malyl-CoA. Reaction R01256. No gene is listed for this step.
(9) L-Malyl-CoA => Glyoxylate. Reaction R00473. No gene is listed for this step.
(10) Glyoxylate => Glycine. Reaction R00588 (C4F17_04690), as in step 2 of module M00346.

Formaldehyde assimilation, xylulose monophosphate pathway (module M00344, partly present)
(1) Formaldehyde => Glycerone. Reaction R01440. No gene is listed for this step.
(2) Glycerone => Glycerone phosphate. Reaction R01011. No gene is listed for this step.
(3) Glycerone phosphate <=> D-Fructose 1,6-bisphosphate. D-Fructose 1,6-bisphosphate <=> Glycerone phosphate + D-Glyceraldehyde 3-phosphate (R01068, EC 4.1.2.13). Catalysed by fructose-bisphosphate aldolase, class I: C4F17_04085; fructose-bisphosphate aldolase, class II: C4F17_20175.
(4) D-Fructose 1,6-bisphosphate => D-Fructose 6-phosphate. D-Fructose 1,6-bisphosphate + H2O <=> D-Fructose 6-phosphate + Orthophosphate (R00762, EC 3.1.3.11). Catalysed by fructose-1,6-bisphosphatase I: C4F17_26410.

Further reactions
- Acetate <=> Acetyl phosphate. ATP + Acetate <=> ADP + Acetyl phosphate (R00315, EC 2.7.2.1). Catalysed by acetate kinase: C4F17_26260, C4F17_29405.
- Acetyl phosphate <=> Acetyl-CoA. Acetyl-CoA + Orthophosphate <=> CoA + Acetyl phosphate (R00230, EC 2.3.1.8). Catalysed by phosphate acetyltransferase: C4F17_26350.
- Acetate <=> Acetyl-CoA. ATP + Acetate + CoA <=> AMP + Diphosphate + Acetyl-CoA (R00235, EC 6.2.1.1). Catalysed by acetyl-CoA synthetase: acs (C4F17_07010), acs (C4F17_32055).
- (2R)-3-Sulfolactate => 3-Sulfopyruvate. (2R)-3-Sulfolactate + NAD+ <=> 3-Sulfopyruvate + NADH + H+ (R07136, EC 1.1.1.37). Catalysed by malate dehydrogenase: C4F17_11260.
- D-Fructose 6-phosphate => D-Fructose 1,6-bisphosphate. ATP + D-Fructose 6-phosphate <=> ADP + D-Fructose 1,6-bisphosphate (R00756, EC 2.7.1.11). Catalysed by ATP-dependent phosphofructokinase / diphosphate-dependent phosphofructokinase: C4F17_16485.
- L-Serine => 5,10-Methylenetetrahydromethanopterin. L-Serine + 5,6,7,8-Tetrahydromethanopterin <=> 5,10-Methylenetetrahydromethanopterin + Glycine + H2O (R09099, EC 2.1.2.1). Catalysed by glycine hydroxymethyltransferase: glyA, C4F17_14535.
- 2-Phospho-D-glycerate <=> 3-Phospho-D-glycerate (R01518, EC 5.4.2.11). Catalysed by 2,3-bisphosphoglycerate-dependent phosphoglycerate mutase: C4F17_25095; 2,3-bisphosphoglycerate-dependent phosphoglycerate mutase: C4F17_14305, C4F17_23905.
- Formate => CO2. Formate + NAD+ <=> H+ + CO2 + NADH (R00519, EC 1.17.1.9). Catalysed by formate dehydrogenase major subunit: fdnG (C4F17_25365), C4F17_25370; formate dehydrogenase iron-sulfur subunit: fdxH (C4F17_25360); formate dehydrogenase subunit gamma: C4F17_25355.
- Pyruvate => Phosphoenolpyruvate. ATP + Pyruvate + H2O <=> AMP + Phosphoenolpyruvate + Orthophosphate (R00199, EC 2.7.9.2). Catalysed by pyruvate, water dikinase: C4F17_00520.
- S-(Hydroxymethyl)glutathione => S-Formylglutathione. S-(Hydroxymethyl)glutathione + NAD+ <=> S-Formylglutathione + NADH + H+ (R06983, EC 1.1.1.284). Catalysed by S-(hydroxymethyl)glutathione dehydrogenase / alcohol dehydrogenase: C4F17_27585.
- S-Formylglutathione => Formate. S-Formylglutathione + H2O <=> Formate + Glutathione (R00527, EC 3.1.2.12). Catalysed by S-formylglutathione hydrolase: fghA (C4F17_27575).

Modules complete in this genome
- Serine biosynthesis, glycerate-3P => serine (M00020)
